# Citrate cycle (TCA cycle) - Micropterus salmoides (largemouth bass)
KEGG pathway msam00020
Organism: Micropterus salmoides (largemouth bass) (Eukaryotes > Animals > Fishes > other Teleostei)
Genes are placed on KEGG's reference pathway by orthology. The organism may not use every step.
Class: Metabolism > Carbohydrate metabolism

The citrate cycle (TCA cycle, Krebs cycle) is an important aerobic pathway for the final steps of the oxidation of carbohydrates and fatty acids. The cycle starts with acetyl-CoA, the activated form of acetate, derived from glycolysis and pyruvate oxidation for carbohydrates and from beta oxidation of fatty acids. The two-carbon acetyl group in acetyl-CoA is transferred to the four-carbon compound of oxaloacetate to form the six-carbon compound of citrate. In a series of reactions two carbons in citrate are oxidized to CO2 and the reaction pathway supplies NADH for use in the oxidative phosphorylation and other metabolic processes. The pathway also supplies important precursor metabolites including 2-oxoglutarate. At the end of the cycle the remaining four-carbon part is transformed back to oxaloacetate. According to the genome sequence data, many organisms seem to lack genes for the full cycle, but contain genes for specific segments.

Citrate cycle (TCA cycle, Krebs cycle) (module M00009, complete in this genome)
(1) Acetyl-CoA + Oxaloacetate <=> Citrate. Citrate + CoA <=> Acetyl-CoA + H2O + Oxaloacetate (R00351, EC 2.3.3.1). Catalysed by citrate synthase: cs (119905193).
(2) Citrate <=> Isocitrate. Citrate <=> cis-Aconitate + H2O (R01325, EC 4.2.1.3). Catalysed by aconitate hydratase: 119884790, aco1 (119911467), aco2 (119915762). Then: Isocitrate <=> cis-Aconitate + H2O (R01900, EC 4.2.1.3). Catalysed by aconitate hydratase: 119884790, aco1, aco2. Alternatively: Citrate <=> Isocitrate (R01324, EC 4.2.1.3). Catalysed by aconitate hydratase: 119884790, aco1, aco2.
(3) Isocitrate => 2-Oxoglutarate. Isocitrate + NADP+ <=> Oxalosuccinate + NADPH + H+ (R01899, EC 1.1.1.42). Catalysed by isocitrate dehydrogenase: 119890530, idh2 (119893456), idh1 (119904575). Then: Oxalosuccinate <=> 2-Oxoglutarate + CO2 (R00268, EC 1.1.1.42). Catalysed by isocitrate dehydrogenase: 119890530, idh2, idh1. Alternatively: Isocitrate + NADP+ <=> 2-Oxoglutarate + CO2 + NADPH + H+ (R00267, EC 1.1.1.42). Catalysed by isocitrate dehydrogenase: 119890530, idh2, idh1. Alternatively: Isocitrate + NAD+ <=> 2-Oxoglutarate + CO2 + NADH + H+ (R00709, EC 1.1.1.41). Catalysed by isocitrate dehydrogenase (NAD+): idh3b (119886390), 119889620, 119890463, idh3a (119894021), 119900048, idh3g (119906006), 119906238.
(4) 2-Oxoglutarate + Enzyme N6-(lipoyl)lysine => [Dihydrolipoyllysine-residue succinyltransferase] S-succinyldihydrolipoyllysine. 2-Oxoglutarate + Thiamin diphosphate <=> 3-Carboxy-1-hydroxypropyl-ThPP + CO2 (R00621, EC 1.2.4.2). Catalysed by 2-oxoglutarate dehydrogenase E1 component: ogdha (119891529), ogdhb (119914365), ogdhl (119916929). Then: 3-Carboxy-1-hydroxypropyl-ThPP + Enzyme N6-(lipoyl)lysine <=> [Dihydrolipoyllysine-residue succinyltransferase] S-succinyldihydrolipoyllysine + Thiamin diphosphate (R03316, EC 1.2.4.2). Catalysed by 2-oxoglutarate dehydrogenase E1 component: ogdha, ogdhb, ogdhl. Alternatively: 2-Oxoglutarate + Enzyme N6-(lipoyl)lysine <=> [Dihydrolipoyllysine-residue succinyltransferase] S-succinyldihydrolipoyllysine + CO2 (R01700, EC 1.2.4.2). Catalysed by 2-oxoglutarate dehydrogenase E1 component: ogdha, ogdhb, ogdhl.
(5) [Dihydrolipoyllysine-residue succinyltransferase] S-succinyldihydrolipoyllysine <=> Succinyl-CoA + Enzyme N6-(dihydrolipoyl)lysine. Succinyl-CoA + Enzyme N6-(dihydrolipoyl)lysine <=> CoA + [Dihydrolipoyllysine-residue succinyltransferase] S-succinyldihydrolipoyllysine (R02570, EC 2.3.1.61). Catalysed by 2-oxoglutarate dehydrogenase E2 component (dihydrolipoamide succinyltransferase): 119909549, dlst (119910367).
(6) Enzyme N6-(dihydrolipoyl)lysine <=> Enzyme N6-(lipoyl)lysine. Enzyme N6-(dihydrolipoyl)lysine + NAD+ <=> Enzyme N6-(lipoyl)lysine + NADH + H+ (R07618, EC 1.8.1.4). Catalysed by dihydrolipoyl dehydrogenase: dldh (119893559).
(7) Succinyl-CoA <=> Succinate. GTP + Succinate + CoA <=> GDP + Orthophosphate + Succinyl-CoA (R00432, EC 6.2.1.4). Catalysed by succinyl-CoA synthetase alpha subunit: suclg1 (119899005); succinyl-CoA synthetase beta subunit: suclg2 (119885753), sucla2 (119903812). Alternatively: ITP + Succinate + CoA <=> IDP + Orthophosphate + Succinyl-CoA (R00727, EC 6.2.1.4). Catalysed by succinyl-CoA synthetase alpha subunit: suclg1; succinyl-CoA synthetase beta subunit: suclg2, sucla2.
(8) Succinate <=> Fumarate. Quinone + Succinate <=> Hydroquinone + Fumarate (R02164, EC 1.3.5.1). Catalysed by succinate dehydrogenase (ubiquinone) flavoprotein subunit: sdha (119897965); succinate dehydrogenase (ubiquinone) iron-sulfur subunit: sdhb (119886220), 119905902; succinate dehydrogenase (ubiquinone) cytochrome b560 subunit: sdhc (119901747); succinate dehydrogenase (ubiquinone) membrane anchor subunit: sdhdb (119882625).
(9) Fumarate <=> (S)-Malate. (S)-Malate <=> Fumarate + H2O (R01082, EC 4.2.1.2). Catalysed by fumarate hydratase, class II: fh (119900759).
(10) (S)-Malate <=> Oxaloacetate. (S)-Malate + NAD+ <=> Oxaloacetate + NADH + H+ (R00342, EC 1.1.1.37). Catalysed by malate dehydrogenase: 119915315, 119915358, mdh1ab (119917046); malate dehydrogenase: mdh2 (119897930).

Pyruvate oxidation, pyruvate => acetyl-CoA (module M00307, complete in this genome)
(1) Pyruvate + Thiamin diphosphate => 2-(alpha-Hydroxyethyl)thiamine diphosphate. Pyruvate + Thiamin diphosphate <=> 2-(alpha-Hydroxyethyl)thiamine diphosphate + CO2 (R00014, EC 1.2.4.1). Catalysed by pyruvate dehydrogenase E1 component subunit alpha: pdha1a (119895065), 119895471; pyruvate dehydrogenase E1 component subunit beta: pdhb (119886400).
(2) 2-(alpha-Hydroxyethyl)thiamine diphosphate + Enzyme N6-(lipoyl)lysine <=> [Dihydrolipoyllysine-residue acetyltransferase] S-acetyldihydrolipoyllysine + Thiamin diphosphate (R03270, EC 1.2.4.1). Catalysed by pyruvate dehydrogenase E1 component subunit alpha: pdha1a, 119895471; pyruvate dehydrogenase E1 component subunit beta: pdhb.
(3) [Dihydrolipoyllysine-residue acetyltransferase] S-acetyldihydrolipoyllysine <=> Acetyl-CoA + Enzyme N6-(dihydrolipoyl)lysine. Acetyl-CoA + Enzyme N6-(dihydrolipoyl)lysine <=> CoA + [Dihydrolipoyllysine-residue acetyltransferase] S-acetyldihydrolipoyllysine (R02569, EC 2.3.1.12). Catalysed by pyruvate dehydrogenase E2 component (dihydrolipoyllysine-residue acetyltransferase): dlat (119896088).
* Alternative to steps 1-3: Pyruvate => Acetyl-CoA. Pyruvate + CoA + NAD+ <=> Acetyl-CoA + CO2 + NADH + H+ (R00209, EC 1.2.1.104). Catalysed by pyruvate dehydrogenase E1 component subunit alpha: pdha1a, 119895471; pyruvate dehydrogenase E1 component subunit beta: pdhb; dihydrolipoyl dehydrogenase: dldh; pyruvate dehydrogenase E2 component (dihydrolipoyllysine-residue acetyltransferase): dlat.
(4) Enzyme N6-(dihydrolipoyl)lysine <=> Enzyme N6-(lipoyl)lysine. Reaction R07618 (dldh), as in step 6 of module M00009.

Further reactions
* Acetyl-CoA + Oxaloacetate <=> Citrate. ATP + Citrate + CoA <=> ADP + Orthophosphate + Acetyl-CoA + Oxaloacetate (R00352, EC 2.3.3.8). Catalysed by ATP citrate (pro-S)-lyase: aclya (119892455), aclyb (119915765).
* Oxaloacetate => Phosphoenolpyruvate. GTP + Oxaloacetate <=> GDP + Phosphoenolpyruvate + CO2 (R00431, EC 4.1.1.32). Catalysed by phosphoenolpyruvate carboxykinase (GTP): 119882713, pck1 (119886115), pck2 (119907673).
* Oxaloacetate => Phosphoenolpyruvate. ITP + Oxaloacetate <=> IDP + Phosphoenolpyruvate + CO2 (R00726, EC 4.1.1.32). Catalysed by phosphoenolpyruvate carboxykinase (GTP): 119882713, pck1, pck2.
* Pyruvate => Oxaloacetate. ATP + Pyruvate + HCO3- <=> ADP + Orthophosphate + Oxaloacetate (R00344, EC 6.4.1.1). Catalysed by pyruvate carboxylase: pcxb (119912253).

Compounds on the reference map, across all species
Pyruvate; Acetyl-CoA; 2-Oxoglutarate; Oxaloacetate; Succinate; Thiamin diphosphate; Phosphoenolpyruvate; Succinyl-CoA; Fumarate; (S)-Malate; Citrate; Isocitrate; cis-Aconitate; 2-(alpha-Hydroxyethyl)thiamine diphosphate; Oxalosuccinate; 3-Carboxy-1-hydroxypropyl-ThPP; Enzyme N6-(lipoyl)lysine; Enzyme N6-(dihydrolipoyl)lysine; [Dihydrolipoyllysine-residue succinyltransferase] S-succinyldihydrolipoyllysine; [Dihydrolipoyllysine-residue acetyltransferase] S-acetyldihydrolipoyllysine

Modules complete in this genome
* Citrate cycle, first carbon oxidation, oxaloacetate => 2-oxoglutarate (M00010)
* Citrate cycle, second carbon oxidation, 2-oxoglutarate => oxaloacetate (M00011)
* Gluconeogenesis, oxaloacetate => fructose-6P (M00003)
* Citrate cycle (TCA cycle, Krebs cycle) (M00009)
* Pyruvate oxidation, pyruvate => acetyl-CoA (M00307)

Related pathways
* Glycolysis / Gluconeogenesis; Ascorbate and aldarate metabolism; Fatty acid biosynthesis; Fatty acid elongation; Fatty acid degradation; Oxidative phosphorylation; Arginine biosynthesis; Alanine, aspartate and glutamate metabolism; Valine, leucine and isoleucine degradation; Tyrosine metabolism; D-Amino acid metabolism; Glyoxylate and dicarboxylate metabolism
